Organism: Marinobacter antarcticus. Proteins placed by automatic annotation (unreviewed entries).

Sub-pathway: acetoacetate and fumarate from L-phenylalanine
Step 4 of 6: homogentisate 1,2-dioxygenase (EC 1.13.11.5). Genes: hmgA (SAMN05216369_0738, A0A1M6Q7D9)
  homogentisate + O2 = 4-maleylacetoacetate + H(+) [RHEA:15449]

Not placed at a step:
Other members. Genes: SAMN05216369_0737 (A0A1M6Q7P9)

Pathway: L-phenylalanine degradation (amino-acid degradation) in Marinobacter antarcticus.
